Organism: Medicago truncatula
Source: MapMan bin assignment (PLAZA 5.0)

Plastidial protease (2):
Medtr5g082260 Medtr7g086430

Plastidial inner envelope protease (1):
Medtr4g048590

Carboxy-terminal processing peptidase (3):
Medtr8g088150, Medtr1g052135, Medtr1g073130

Plastidic signal peptidase (4):
Medtr2g059220, Medtr3g088435, Medtr3g100960, Medtr8g103470

Stromal processing peptidase (1):
Medtr5g007380

MapMan bin: Protein modification > targeting peptide maturation > plastid
Identifier: 18.11.3
Parent bin: Protein modification > targeting peptide maturation
Child terms with annotated genes: Protein modification > targeting peptide maturation > plastid > plastidial protease (EGY) (2); Protein modification > targeting peptide maturation > plastid > plastidial inner envelope protease (AraSP) (1); Protein modification > targeting peptide maturation > plastid > carboxy-terminal processing peptidase (CtpA) (3); Protein modification > targeting peptide maturation > plastid > plastidic signal peptidase (PLSP/TPP) (4); Protein modification > targeting peptide maturation > plastid > stromal processing peptidase (SPP) (1)
